A KEGG organism pathway
Organism: Streptomyces spongiicola (Prokaryotes > Bacteria > Actinomycetota > Streptomyces)
Derived from the reference map by orthology, which does not show that the pathway is active here.

Reactions
  Dolichyl phosphate D-mannose + [Protein]-L-serine <=> Dolichyl phosphate + G13027 (R07620, EC 2.4.1.109). Catalysed by dolichyl-phosphate-mannose-protein mannosyltransferase: DDQ41_11735.

Name of this pathway: Other types of O-glycan biosynthesis - Streptomyces spongiicola
KEGG pathway sspo00514
Class: Metabolism > Glycan biosynthesis and metabolism

O-linked glycosylation is the attachment of monosaccharides to the hydroxyl groups of amino acids, mostly serine and threonine, and is found in eukaryotes, archaea and bacteria. O-glycans exhibit diverse types of modifications where the innermost monosaccharide is N-acetylgalactosamine (map00512), mannose in mammals (map00515), and others (this map) including N-acetylglucosamine, fucose, glucose, galactose, mannose in yeast and arabinose in plants.
